Pathway: Non-homologous end-joining - Xenopus tropicalis (tropical clawed frog)
KEGG pathway xtr03450
Organism: Xenopus tropicalis (tropical clawed frog) (Eukaryotes > Animals > Amphibians > Anura)
Derived from the reference map by orthology, which does not show that the pathway is active here.
Class: Genetic Information Processing > Replication and repair

Nonhomologous end joining (NHEJ) eliminates DNA double-strand breaks (DSBs) by direct ligation. NHEJ involves binding of the KU heterodimer to double-stranded DNA ends, recruitment of DNA-PKcs (MRX complex in yeast), processing of ends, and recruitment of the DNA ligase IV (LIG4)-XRCC4 complex, which brings about ligation. A recent study shows that bacteria accomplish NHEJ using just two proteins (Ku and DNA ligase), whereas eukaryotes require many factors. NHEJ repairs DSBs at all stages of the cell cycle, bringing about the ligation of two DNA DSBs without the need for sequence homology, and so is error-prone.

Genes:
dntt (100495475): DNA nucleotidylexotransferase [K00977; EC 2.7.7.31]
poll (100101731): DNA polymerase lambda [K03512; EC 2.7.7.7, 4.2.99.-]
polm (548389): DNA-directed DNA/RNA polymerase mu [K03513; EC 2.7.7.7]
101734301: flap endonuclease 1 [K04799; EC 3.1.-.-]
fen1 (549759): flap endonuclease 1 [K04799; EC 3.1.-.-]
prkdc (100488663): DNA-dependent protein kinase catalytic subunit [K06642; EC 2.7.11.1]
lig4 (549735): DNA ligase 4 [K10777; EC 6.5.1.1]
mre11 (100135381): double-strand break repair protein MRE11A [K10865]
rad50 (779556): DNA repair protein RAD50 [K10866; EC 3.6.-.-]
xrcc6 (448213): X-ray repair cross-complementing protein 6 [K10884]
xrcc5 (100493415): X-ray repair cross-complementing protein 5 [K10885]
xrcc4 (100127743): DNA repair protein XRCC4 [K10886]
dclre1c (100493603): protein artemis [K10887; EC 3.1.-.-]
nhej1 (100145147): non-homologous end-joining factor 1 [K10980]
